Organism: Raineyella fluvialis. Proteins placed by automatic annotation (unreviewed entries).

Sub-pathway: 4-amino-2-methyl-5-diphosphomethylpyrimidine from 5-amino-1-(5-phospho-D-ribosyl)imidazole
Step 2 of 3: hydroxymethylpyrimidine kinase (EC 2.7.1.49); phosphooxymethylpyrimidine kinase (EC 2.7.4.7). Genes: thiD (Rai3103_15610, A0A5Q2FKE6)
  4-amino-5-hydroxymethyl-2-methylpyrimidine + ATP = 4-amino-2-methyl-5-(phosphooxymethyl)pyrimidine + ADP + H(+) [RHEA:23096]
  4-amino-2-methyl-5-(phosphooxymethyl)pyrimidine + ATP = 4-amino-2-methyl-5-(diphosphooxymethyl)pyrimidine + ADP [RHEA:19893]

Sub-pathway: thiamine phosphate from 4-amino-2-methyl-5-diphosphomethylpyrimidine and 4-methyl-5-(2-phosphoethyl)-thiazole
Step 1 of 1: thiamine phosphate synthase (EC 2.5.1.3). Genes: thiE (Rai3103_10945, A0A5Q2FFJ2)
  2-[(2R,5Z)-2-carboxy-4-methylthiazol-5(2H)-ylidene]ethyl phosphate + 4-amino-2-methyl-5-(diphosphooxymethyl)pyrimidine + 2 H(+) = thiamine phosphate + CO2 + diphosphate [RHEA:47844]
  2-(2-carboxy-4-methylthiazol-5-yl)ethyl phosphate + 4-amino-2-methyl-5-(diphosphooxymethyl)pyrimidine + 2 H(+) = thiamine phosphate + CO2 + diphosphate [RHEA:47848]
  4-methyl-5-(2-phosphooxyethyl)-thiazole + 4-amino-2-methyl-5-(diphosphooxymethyl)pyrimidine + H(+) = thiamine phosphate + diphosphate [RHEA:22328]

Sub-pathway: thiamine diphosphate from thiamine phosphate
Step 1 of 1: thiamine-phosphate kinase (EC 2.7.4.16). Genes: thiL (Rai3103_15615, A0A5Q2FG89)
  thiamine phosphate + ATP = thiamine diphosphate + ADP [RHEA:15913]

Not placed at a step:
Member: glycine oxidase (EC 1.4.3.19). Genes: thiO (Rai3103_10950, A0A5Q2FAT1)
  glycine + O2 + H2O = glyoxylate + H2O2 + NH4(+) [RHEA:11532]
Member: phosphomethylpyrimidine synthase (EC 4.1.99.17). Genes: thiC (Rai3103_15235, A0A5Q2FG34)
  5-amino-1-(5-phospho-beta-D-ribosyl)imidazole + S-adenosyl-L-methionine = 4-amino-2-methyl-5-(phosphooxymethyl)pyrimidine + CO + 5'-deoxyadenosine + formate + L-methionine + 3 H(+) [RHEA:24840]
Member: thiazole synthase (EC 2.8.1.10). Genes: thiG (Rai3103_10960, A0A5Q2FB63), thiG (Rai3103_14110, A0A5Q2FDX7)
  [ThiS sulfur-carrier protein]-C-terminal-Gly-aminoethanethioate + 2-iminoacetate + 1-deoxy-D-xylulose 5-phosphate = [ThiS sulfur-carrier protein]-C-terminal Gly-Gly + 2-[(2R,5Z)-2-carboxy-4-methylthiazol-5(2H)-ylidene]ethyl phosphate + 2 H2O + H(+) [RHEA:26297]
Member: aminopyrimidine aminohydrolase (EC 3.5.99.2). Genes: Rai3103_08535 (A0A5Q2FBD4), tenA (Rai3103_15770, A0A5Q2FDE6)
  4-amino-5-aminomethyl-2-methylpyrimidine + H2O = 4-amino-5-hydroxymethyl-2-methylpyrimidine + NH4(+) [RHEA:31799]
  thiamine + H2O = 5-(2-hydroxyethyl)-4-methylthiazole + 4-amino-5-hydroxymethyl-2-methylpyrimidine + H(+) [RHEA:17509]

Pathway: thiamine diphosphate biosynthesis (cofactor biosynthesis) in Raineyella fluvialis.
